Base excision repair - Defluviitoga tunisiensis
KEGG pathway dtn03410
Organism: Defluviitoga tunisiensis (Prokaryotes > Bacteria > Thermotogota > Defluviitoga)
Derived from the reference map by orthology, which does not show that the pathway is active here.
Class: Genetic Information Processing > Replication and repair

[Genes]
* nth (DTL3_1616): Endonuclease III [K10773; EC 3.2.2.-, 4.2.99.18]
* DTL3_1305: phage SPO1 DNA polymerase-like protein [K21929; EC 3.2.2.27]
* nfo (DTL3_1269): putative endonuclease 4 [K01151; EC 3.1.21.2]
* DTL3_0065: DNA polymerase I [K02335; EC 2.7.7.7]
* DTL3_0374: single-stranded-DNA-specific exonuclease RecJ [K07462; EC 3.1.-.-]
* ligA (DTL3_1755): DNA ligase [K01972; EC 6.5.1.2]
